Redox homeostasis > ascorbate-based redox regulation > ascorbate metabolism > L-galactose biosynthesis pathway > GDP-D-mannose-epimerase (GME)
Brassica rapa, MapMan bin assignment (PLAZA 5.0)

Identifier: 10.5.6.1.4
Parent bin: Redox homeostasis > ascorbate-based redox regulation > ascorbate metabolism > L-galactose biosynthesis pathway

Genes assigned to this bin (2):
- BraA02t08808Z
- BraA06t26724Z
